Zeatin biosynthesis in Serratia plymuthica (strain AS9)
Subsystem of Path2Models BMID000000141163, a genome-scale metabolic model of Serratia plymuthica (strain AS9). It holds 1 reaction and 1 gene.
The model assigns no subsystems; reactions are grouped by the KEGG pathway of their KEGG reaction, so a group may be only a fragment of its pathway. Arrows are two-way because the pipeline did not curate directions.

1. delta2-isopentenyl-diphosphate:tRNA isopentenyltransferase, EC 2.5.1.75, 2.5.1.8
   Dimethylallyl diphosphate + polynucleotide ⇌ diphosphate(3-) + tRNA containing 6-isopentenyladenosine  (intracellular)
   Genes: miaA [SerAS9_0369]
   KEGG R01122